Ubiquinone and other terpenoid-quinone biosynthesis - Clostridium felsineum DSM 794
KEGG pathway cfb00130
Organism: Clostridium felsineum DSM 794 (Prokaryotes > Bacteria > Clostridia > Clostridium)
Projected from a reference pathway through KEGG orthologs, so not all of it need apply to this organism.
Class: Metabolism > Metabolism of cofactors and vitamins

Ubiquinone (UQ), also called coenzyme Q, and plastoquinone (PQ) are electron carriers in oxidative phosphorylation and photosynthesis, respectively. The quinoid nucleus of ubiquinone is derived from the shikimate pathway; 4-hydroxybenzoate is directly formed from chorismate in bacteria, while it can be formed from either chorismate or tyrosine in yeast. The following biosynthesis of terpenoid moiety involves reactions of prenylation, decarboxylation, and three hydroxylations alternating with three methylations. The order of these reactions are somewhat different between bacteria and yeast. Phylloquinone (vitamin K1), menaquinone (vitamin K2), and tocopherol (vitamin E) are fat-soluble vitamins. Phylloquinone is a compound present in all photosynthetic plants serving as a cofactor for photosystem I-mediated electron transport. Menaquinone is an obligatory component of the electron-transfer pathway in bacteria.

[Reactions]
2,3-Dimethyl-5-phytylquinol <=> gamma-Tocopherol (R07502, EC 5.5.1.24). Catalysed by tocopherol cyclase: CLFE_004350.
2-Methyl-6-phytylquinol <=> delta-Tocopherol (R07503, EC 5.5.1.24). Catalysed by tocopherol cyclase: CLFE_004350.
6-Geranylgeranyl-2,3-dimethylbenzene-1,4-diol => gamma-Tocotrienol. gamma-Tocotrienol <=> 6-Geranylgeranyl-2,3-dimethylbenzene-1,4-diol (R10624, EC 5.5.1.24). Catalysed by tocopherol cyclase: CLFE_004350.
6-Geranylgeranyl-2-methylbenzene-1,4-diol => delta-Tocotrienol. delta-Tocotrienol <=> 6-Geranylgeranyl-2-methylbenzene-1,4-diol (R10623, EC 5.5.1.24). Catalysed by tocopherol cyclase: CLFE_004350.
4-Hydroxy-3-polyprenylbenzoate => 2-Polyprenylphenol. 2-Polyprenylphenol + CO2 <=> 4-Hydroxy-3-polyprenylbenzoate (R04985, EC 4.1.1.98). Catalysed by flavin prenyltransferase: ubiX (CLFE_026340).
Phylloquinone => Phylloquinol. Phylloquinone + NADH + H+ <=> Phylloquinol + NAD+ (R03816, EC 1.6.5.2). Catalysed by NAD(P)H dehydrogenase (quinone): kefF (CLFE_000810).
Menaquinone => Menaquinol. Menaquinone + H+ + NADH <=> Menaquinol + NAD+ (R02964, EC 1.6.5.2). Catalysed by NAD(P)H dehydrogenase (quinone): kefF.

[Compounds on the reference map, across all species]
L-Tyrosine; 4-Hydroxybenzoate; p-Coumaroyl-CoA; Chorismate; Geranyl diphosphate; Geranylgeranyl diphosphate; Ubiquinol; Ubiquinone; trans-Cinnamate; Homogentisate; 4-Coumarate; Menaquinone; Isochorismate; 3-(4-Hydroxyphenyl)pyruvate; Phylloquinone; alpha-Tocopherol; gamma-Tocopherol; 2-Succinylbenzoate; 4-Hydroxybenzoyl-CoA; 2-Succinylbenzoyl-CoA; Phylloquinol; 1,4-Dihydroxy-2-naphthoate; (R)-3-(4-Hydroxyphenyl)lactate; 4-(beta-D-Glucosyloxy)benzoate; all-trans-Nonaprenyl diphosphate; Phytyl diphosphate; 2-Polyprenylphenol; (1R,6R)-6-Hydroxy-2-succinylcyclohexa-2,4-diene-1-carboxylate; Menaquinol; all-trans-Polyprenyl diphosphate; 4-Hydroxy-3-polyprenylbenzoate; Vitamin K1 epoxide; Spirodilactone; Geranylhydroquinone; 2-Phytyl-1,4-naphthoquinone; delta-Tocopherol; beta-Tocopherol; alpha-Tocotrienol; beta-Tocotrienol; gamma-Tocotrienol; delta-Tocotrienol; 1,4-Dihydroxy-2-naphthoyl-CoA; 2-Methyl-6-phytylquinol; 2,3-Dimethyl-5-phytylquinol; 2-Succinyl-5-enolpyruvyl-6-hydroxy-3-cyclohexene-1-carboxylate; Plastoquinol-9; Futalosine; Dehypoxanthine futalosine; Cyclic dehypoxanthine futalosine; 1,4-Dihydroxy-6-naphthoate; Shikonin; 2-Polyprenyl-6-hydroxyphenol; 2-Polyprenyl-6-methoxyphenol; 3,4-Dihydroxy-5-polyprenylbenzoate; 3-Methoxy-4-hydroxy-5-polyprenylbenzoate; 2-Polyprenyl-3-methyl-6-methoxy-1,4-benzoquinone; 2-Polyprenyl-3-methyl-5-hydroxy-6-methoxy-1,4-benzoquinone; 2-Methyl-6-solanyl-1,4-benzoquinol; Geranyl-hydroxybenzoate; 3''-Hydroxy-geranylhydroquinone; Deoxyshikonin; Dihydroechinofuran; Dihydroshikonofuran; Demethylmenaquinol; 2-Methoxy-6-all-trans-polyprenyl-1,4-benzoquinol; 5-Methoxy-2-methyl-3-(all-trans-polyprenyl)benzene-1,4-diol; 2,3-Epoxymenaquinone; 6-Geranylgeranyl-2-methylbenzene-1,4-diol; 6-Geranylgeranyl-2,3-dimethylbenzene-1,4-diol; 3-[(1-Carboxyvinyl)oxy]benzoate; 6-Amino-6-deoxyfutalosine; Demethylphylloquinol; 3-Demethylubiquinol; 2-Carboxy-1,4-naphthoquinone

[Related pathways]
Oxidative phosphorylation; Phenylalanine, tyrosine and tryptophan biosynthesis; Terpenoid backbone biosynthesis
